Clusters of the STRING functional association network
Organism: Methanoculleus bourgensis MS2
Each line gives the genes, then the name.

BN140_RS00255, BN140_RS00260, BN140_RS00265, thrC1, comE -> Mixed, incl. Putative Fe-S cluster, and Hydrogenase maturation factor HypB
BN140_RS11455, BN140_RS11465, BN140_RS11470, BN140_RS11490, BN140_RS11495, BN140_RS11500 -> Mixed, incl. Nucleotide-sugar biosynthetic process, and Ubiquinone and other terpenoid-quinone biosynthesis
ehaB, ehaD, ehaE, ehaF, ehaG, ehaH, ehaI, ehaJ, ehaK, ehaL, ehaN, ehaO, BN140_RS06245, echA, echB, echC, echD, echE, echF, BN140_RS10895, ehaC -> Mixed, incl. Ferredoxin hydrogenase complex, and NADH dehydrogenase
ehaB, ehaD, ehaE, ehaF, ehaG, ehaH, ehaI, ehaL, BN140_RS06245, ehaC -> 4Fe-4S binding domain, and Transmembrane
ehaB, ehaE, ehaF, ehaH, ehaC -> Transmembrane
rnc1, BN140_RS01870, ndk, BN140_RS03720, sodB, rps10p, wcaG, rnc3, BN140_RS07755, BN140_RS07760, BN140_RS08990, BN140_RS09060, dnaJ1, BN140_2087, thrS, BN140_RS12525 -> Mixed, incl. YbhB/YbcL, and Ribonuclease III activity
ehaJ, ehaN, ehaO, echA, echB, echC, echD, echE, echF, BN140_RS10895 -> Ferredoxin hydrogenase complex, and NADH dehydrogenase
echA, echB, echC, echE, echF -> Oxidoreductase activity, acting on NAD(P)H, and NADH dehydrogenase
cobD, cobN1, cobQ, BN140_RS05330, cobS, cobZ, cobT, BN140_RS05355, BN140_RS05360, BN140_RS05365, cbiM, BN140_RS05965, ecfA, cbiQ, cbiT, cbiL, cbiF, cbiG, cbiH, cbiD, cbiE, hemD, BN140_RS08790, BN140_RS08795, BN140_RS08805, cysG, hemA, hemB, hemL, hemC, hemX, cobO, BN140_RS10890, cobY, cobN3, chlD, cbiA, cbiN, cbiO, cbiZ, cbiC, BN140_RS08800 -> Porphyrin and chlorophyll metabolism, and Transition metal ion transport
rnc1, sodB, wcaG, BN140_RS07755, BN140_RS08990, BN140_RS09060, dnaJ1 -> Mixed, incl. Galactose metabolism, and DnaJ domain
cobD, cobN1, cobQ, cbiM, BN140_RS05965, ecfA, cbiQ, cbiT, cbiL, cbiF, cbiG, cbiH, cbiD, cbiE, hemD, BN140_RS08790, BN140_RS08795, BN140_RS08805, cysG, hemA, hemB, hemL, hemC, hemX, cobO, cobN3, chlD, cbiA, cbiN, cbiO, cbiZ, cbiC, BN140_RS08800 -> Porphyrin and chlorophyll metabolism, and Cobalt ion transport
cobD, cobN1, cobQ, cbiT, cbiL, cbiF, cbiG, cbiH, cbiD, cbiE, hemD, cysG, hemA, hemB, hemL, hemC, hemX, cobO, cobN3, chlD, cbiA, cbiZ, cbiC -> Porphyrin and chlorophyll metabolism
cobD, cobQ, cbiT, cbiL, cbiF, cbiG, cbiH, cbiD, cbiE, cobO, cbiZ, cbiC -> Cobalamin metabolic process
cbiL, cbiF, cbiG, cbiH, cbiD -> Tetrapyrrole methylase, and Corrin metabolic process
cysG, hemA, hemB, hemL, hemX -> Porphyrin biosynthesis, and Siroheme metabolic process
cbiM, BN140_RS05965, ecfA, cbiQ, cbiN, cbiO -> Cobalt ion transmembrane transporter activity, and Cobalt transport protein ATP-binding subunit
cobS, cobZ, cobT, BN140_RS05355, BN140_RS05360, BN140_RS05365, cobY -> Mixed, incl. MobA-like NTP transferase, and Putative zinc- or iron-chelating domain
BN140_RS00130, BN140_RS00135, BN140_RS01110, BN140_RS01115, BN140_RS01120, hppA, BN140_RS01815, BN140_RS01820, BN140_RS01825, BN140_RS01830, BN140_RS08755, BN140_RS08760, BN140_RS08775, fmdE, tsaA, BN140_RS10935, BN140_RS14345, BN140_RS11720, BN140_RS11725, BN140_RS11730, BN140_RS11735, BN140_RS11745, BN140_RS12265, BN140_RS12270, BN140_RS12275 -> Mixed, incl. ABC transporter, permease protein, BtuC-like, and Periplasmic binding protein
BN140_RS00130, BN140_RS00135, BN140_RS01815, BN140_RS01820, BN140_RS01825, BN140_RS01830, BN140_RS08755, BN140_RS08760, BN140_RS08775, BN140_RS14345, BN140_RS11720, BN140_RS11725, BN140_RS11730, BN140_RS11735, BN140_RS11745, BN140_RS12265, BN140_RS12270, BN140_RS12275 -> Mixed, incl. ABC transporter, permease protein, BtuC-like, and Periplasmic binding protein
BN140_RS00130, BN140_RS00135, BN140_RS01815, BN140_RS01820, BN140_RS01825, BN140_RS01830, BN140_RS08755, BN140_RS08760, BN140_RS08775, BN140_RS14345, BN140_RS12265, BN140_RS12270, BN140_RS12275 -> Mixed, incl. ABC transporter, permease protein, BtuC-like, and Periplasmic binding protein
BN140_RS08755, BN140_RS08760, BN140_RS08775, BN140_RS12265, BN140_RS12270, BN140_RS12275 -> Periplasmic binding protein, and ABC transporter, permease protein, BtuC-like
BN140_RS11720, BN140_RS11725, BN140_RS11730, BN140_RS11735, BN140_RS11745 -> Mixed, incl. FecCD transport family, and Periplasmic binding protein
BN140_RS09740, BN140_RS09745, rtcB, BN140_RS09755, BN140_RS09760, BN140_RS09765, bioY, BN140_RS09775, BN140_RS09780, BN140_RS09785 -> Mixed, incl. HTH domain, and Calcium ion binding
BN140_RS09745, rtcB, BN140_RS09755, BN140_RS09760, BN140_RS09765 -> Mixed, incl. HTH domain, and Calcium ion binding
BN140_RS01755, BN140_RS01765, BN140_RS01770, BN140_RS01775, BN140_0428, BN140_RS02135, BN140_RS02140, BN140_RS02145, BN140_RS04570, BN140_RS04575, BN140_RS04580, BN140_RS04585, BN140_RS04595, BN140_RS08075, BN140_RS08080, BN140_RS10620, BN140_RS10625, BN140_RS12760, BN140_RS12765, BN140_RS12770, BN140_2573 -> Mostly uncharacterized, incl. MFS transporter superfamily, and Crp-type HTH domain
BN140_0428, BN140_RS02135, BN140_RS02140, BN140_RS02145, BN140_RS08075, BN140_RS08080, BN140_RS10620, BN140_RS10625, BN140_RS12760, BN140_RS12765, BN140_RS12770, BN140_2573 -> Mostly uncharacterized, incl. Crp-type HTH domain, and Domain of unknown function DUF1616
BN140_0428, BN140_RS02135, BN140_RS02140, BN140_RS02145, BN140_RS10620, BN140_RS10625 -> Mixed, incl. Domain of unknown function DUF1616, and Sulfur metabolism
BN140_RS08075, BN140_RS08080, BN140_RS12760, BN140_RS12765, BN140_RS12770, BN140_2573 -> Mixed, incl. Crp-type HTH domain, and Winged helix-turn-helix DNA-binding
BN140_RS04570, BN140_RS04575, BN140_RS04580, BN140_RS04585, BN140_RS04595 -> Mixed, incl. Nitroreductase family
ndk, BN140_RS03720, rps10p, rnc3, thrS -> Mixed, incl. Ribonuclease III, and Nucleotide metabolism
BN140_RS03000, BN140_RS03005, BN140_RS03010, BN140_RS03015, uppS -> Archaeal Type IV pilin, N-terminal, and Polyprenol metabolic process
BN140_RS04815, BN140_RS04820, BN140_RS04825, BN140_RS04830, BN140_RS04835, BN140_RS04845, BN140_RS04850 -> Mixed, incl. Amino acid permease, and Methyltransferase domain
BN140_RS03775, mtnA, BN140_RS03790, BN140_RS04210, fdhC, BN140_0840, BN140_RS09590, BN140_3020 -> Mixed, incl. Aquaporin-like, and Amino acid salvage
BN140_RS00405, wrbA, BN140_RS00415, uspA1, BN140_RS00440, BN140_RS00445, BN140_RS00455, BN140_RS01080, ablB, BN140_RS01280, BN140_RS01285, BN140_RS01290, BN140_RS01660, BN140_0369, ahpC, BN140_RS01935, BN140_RS02185, ftrB, BN140_RS02995, BN140_RS04855, BN140_RS04860, BN140_RS04865, BN140_RS04905, BN140_RS05295, sugE, BN140_RS05840, encB, BN140_RS05880, BN140_1184, BN140_RS05890, BN140_RS05905, BN140_RS05910, BN140_RS06585, BN140_RS07400, BN140_RS07405, BN140_RS07825, BN140_RS09595, BN140_RS09600, BN140_RS09965, BN140_RS10220, BN140_RS11180, BN140_RS11230, BN140_RS11235, BN140_RS11240, BN140_RS11245, BN140_RS11250, BN140_RS11255, BN140_RS11510, BN140_RS11515, BN140_RS12540, BN140_RS12785, BN140_RS12790, BN140_RS00430, BN140_3027, BN140_RS12795 -> Mixed, incl. Flavoprotein-like superfamily, and Rubredoxin-like domain
BN140_RS00405, wrbA, BN140_RS00415, uspA1, BN140_RS00440, BN140_RS00445, BN140_RS01280, BN140_RS01285, BN140_RS01290, BN140_RS02185, BN140_RS04905, BN140_RS05295, BN140_RS06585, BN140_RS07400, BN140_RS07405, BN140_RS09595, BN140_RS09600, BN140_RS11180, BN140_RS11230, BN140_RS11235, BN140_RS11240, BN140_RS11245, BN140_RS11250, BN140_RS11255, BN140_RS11510, BN140_RS11515, BN140_RS00430, BN140_3027 -> Mixed, incl. NADPH-dependent FMN reductase-like, and Cupin 2, conserved barrel
BN140_RS00405, wrbA, BN140_RS00415, uspA1, BN140_RS00440, BN140_RS00445, BN140_RS02185, BN140_RS05295, BN140_RS09595, BN140_RS09600, BN140_RS11180, BN140_RS11510, BN140_RS11515, BN140_RS00430, BN140_3027 -> Mixed, incl. NADPH-dependent FMN reductase-like, and AhpD-like
BN140_RS00405, wrbA, BN140_RS00415, uspA1, BN140_RS00440, BN140_RS00445, BN140_RS00430 -> Mixed, incl. NADPH-dependent FMN reductase-like, and AhpD-like
BN140_RS09595, BN140_RS09600, BN140_RS11180, BN140_RS11510, BN140_RS11515 -> Mixed, incl. NADPH-dependent FMN reductase
BN140_RS01280, BN140_RS01285, BN140_RS01290, BN140_RS04905, BN140_RS06585, BN140_RS07400, BN140_RS07405, BN140_RS11230, BN140_RS11235, BN140_RS11240, BN140_RS11245, BN140_RS11250, BN140_RS11255 -> Mixed, incl. Cupin 2, conserved barrel, and PAC2 family
BN140_RS01280, BN140_RS01285, BN140_RS01290, BN140_RS04905, BN140_RS06585 -> Mixed, incl. PAC2 family, and Cellular iron ion homeostasis
